Organism: Triticum dicoccoides
Source: MapMan bin assignment (PLAZA 5.0)

Genes assigned to this bin (8):
LOC119267969, LOC119289754, LOC119349324, TRIDC1AG050760, TRIDC1BG057540, TRIDC3BG029630, TRIDC6AG008610, TRIDC6BG012940

MapMan bin: Protein biosynthesis > aminoacyl-tRNA synthetase activities > glutamate-tRNA ligase
Identifier: 17.2.7
Parent bin: Protein biosynthesis > aminoacyl-tRNA synthetase activities
